Pathway: Carbon fixation in photosynthetic organisms - Rickettsia typhi B9991CWPP
KEGG pathway rtb00710
Organism: Rickettsia typhi B9991CWPP (Prokaryotes > Bacteria > Alphaproteobacteria > Rickettsia)
Derived from the reference map by orthology, which does not show that the pathway is active here.
Class: Metabolism > Energy metabolism

## CAM (Crassulacean acid metabolism), light (module M00169, complete in this genome)
1. (S)-Malate <=> Pyruvate + CO2. (S)-Malate + NADP+ <=> Pyruvate + CO2 + NADPH + H+ (R00216, EC 1.1.1.40). Catalysed by malate dehydrogenase (oxaloacetate-decarboxylating)(NADP+): RTB9991CWPP_01775.
2. Pyruvate => Phosphoenolpyruvate. ATP + Pyruvate + Orthophosphate <=> AMP + Phosphoenolpyruvate + Diphosphate (R00206, EC 2.7.9.1). Catalysed by pyruvate, orthophosphate dikinase: RTB9991CWPP_02340.

## Further reactions
  D-Ribose 5-phosphate <=> D-Ribulose 5-phosphate (R01056, EC 5.3.1.6). Catalysed by ribose 5-phosphate isomerase B: RTB9991CWPP_01415.
  Oxaloacetate => (S)-Malate. (S)-Malate + NAD+ <=> Oxaloacetate + NADH + H+ (R00342, EC 1.1.1.37). Catalysed by malate dehydrogenase: RTB9991CWPP_01795.

## Compounds on the reference map, across all species
H2O; CO2; Pyruvate; Oxaloacetate; L-Alanine; L-Aspartate; Phosphoenolpyruvate; D-Fructose 6-phosphate; Glycerone phosphate; D-Ribose 5-phosphate; D-Glyceraldehyde 3-phosphate; (S)-Malate; 3-Phospho-D-glycerate; D-Ribulose 5-phosphate; D-Xylulose 5-phosphate; 3-Phospho-D-glyceroyl phosphate; D-Erythrose 4-phosphate; D-Fructose 1,6-bisphosphate; Sedoheptulose 1,7-bisphosphate; D-Ribulose 1,5-bisphosphate; Sedoheptulose 7-phosphate

## Modules complete in this genome
  CAM (Crassulacean acid metabolism), light (M00169)

## Related pathways
  Glycolysis / Gluconeogenesis; Phenylalanine, tyrosine and tryptophan biosynthesis; Glyoxylate and dicarboxylate metabolism; Other carbon fixation pathways
